A KEGG organism pathway
Organism: Gorilla gorilla gorilla (western lowland gorilla) (Eukaryotes > Animals > Mammals > Primates)
Derived from the reference map by orthology, which does not show that the pathway is active here.

[Interactions and regulation (reference wiring, genes placed by orthology)]
- LAMA2/LAMA1 binds DAG1.
- DAG1 binds DAG1.
- DAG1 binds the complex of SGCD + SGCG/SGCZ + SGCB + SGCA/SGCE.
- 101133851 [IGH] group (101133851 [IGH], 109023154 [IGH], 109023156 [IGH], 115930553 [IGH], 115930559 [IGH]) activates ADRB1.
- ADRB1 activates GNAS/101132215 [GNAS].
- GNAS/101132215 [GNAS] activates ADCY1 group (ADCY1, ADCY2, ADCY3, ADCY4, ADCY5, ADCY6, ADCY7, ADCY8, ADCY9).
- ADCY1 group activates 3',5'-Cyclic AMP.
- 3',5'-Cyclic AMP activates PRKACB/PRKACG/PRKACA.
- PRKACB/PRKACG/PRKACA activates CACNA1C group (CACNA1C, CACNA1D, CACNA1F, CACNA1S, CACNB1, CACNB2, CACNB3, CACNB4, CACNA2D1, CACNA2D2, CACNA2D3, CACNA2D4, CACNG1, CACNG2, CACNG3, CACNG4, CACNG5, CACNG6, CACNG7, CACNG8) and RYR2 by phosphorylation.
- PRKACB/PRKACG/PRKACA inhibits PLN by phosphorylation.
- PLN inhibits ATP2A3 group (ATP2A3, ATP2A2, ATP2A1, 115932652 [ATP2A]).
- The complex of ITGA1 group (ITGA1, ITGA2, ITGA2B, ITGA3, ITGA4, ITGA5, ITGA6, ITGA7, ITGA8, ITGA9, ITGA10, ITGA11, ITGAV) + ITGB1 group (ITGB1, ITGB3, ITGB4, ITGB5, ITGB6, ITGB7, ITGB8) binds ACTG1/ACTB/101152821 [ACTB_G1].
- SSPN binds the complex of SGCD + SGCG/SGCZ + SGCB + SGCA/SGCE.
- CAV3 binds NOS1.
- NOS1 binds the complex of SNTA1/SNTB1/SNTB2 + DTNA.
- TNNC1 binds TNNI3 and TNNT2.
- TNNT2 binds TNNI3 and TPM1 group (TPM1, TPM2, TPM3, TPM4, 101135754 [TPM3], 101145089 [TPM3], 109025964 [TPM3], 101129329 [TPM4], 115934058 [TPM4], 129526105 [TPM4], 134756755 [TPM4]).
- TNNI3 binds ACTC1.
- ACTC1 binds TPM1 group and 101138909 [MYH6_7]/101143194 [MYH6_7].
- 101138909 [MYH6_7]/101143194 [MYH6_7] binds MYL3 and MYL2.
- MYBPC3 binds 101138909 [MYH6_7]/101143194 [MYH6_7].

[Genes]
- TNF (129534132): tumor necrosis factor [K03156]
- ADRB1 (101149664): beta-1 adrenergic receptor [K04141]
- PRKACB (101134260): cAMP-dependent protein kinase catalytic subunit beta isoform X1 [K04345; EC 2.7.11.11]
- PRKACG (101151469): cAMP-dependent protein kinase catalytic subunit gamma [K04345; EC 2.7.11.11]
- PRKACA (129528907): cAMP-dependent protein kinase catalytic subunit alpha isoform X1 [K04345; EC 2.7.11.11]
- 101132215: neuroendocrine secretory protein 55 [K04632]
- GNAS (109023045): guanine nucleotide-binding protein G(s) subunit alpha isoform X10 [K04632]
- CACNA1C (101134060): voltage-dependent L-type calcium channel subunit alpha-1C isoform X1 [K04850]
- CACNA1D (101140987): voltage-dependent L-type calcium channel subunit alpha-1D [K04851]
- CACNA1F (101131714): voltage-dependent L-type calcium channel subunit alpha-1F isoform X1 [K04853]
- CACNA1S (101150507): voltage-dependent L-type calcium channel subunit alpha-1S [K04857]
- CACNA2D1 (101128490): voltage-dependent calcium channel subunit alpha-2/delta-1 isoform X1 [K04858]
- CACNA2D2 (101126134): voltage-dependent calcium channel alpha-2/delta-2 [K04859]
- CACNA2D3 (101147075): voltage-dependent calcium channel subunit alpha-2/delta-3 isoform X1 [K04860]
- CACNA2D4 (101153550): voltage-dependent calcium channel subunit alpha-2/delta-4 [K04861]
- CACNB1 (109025142): voltage-dependent L-type calcium channel subunit beta-1 isoform X1 [K04862]
- CACNB2 (101142555): voltage-dependent L-type calcium channel subunit beta-2 isoform X2 [K04863]
- CACNB3 (101141345): voltage-dependent L-type calcium channel subunit beta-3 isoform X1 [K04864]
- CACNB4 (101137663): voltage-dependent L-type calcium channel subunit beta-4 isoform X4 [K04865]
- CACNG1 (101125914): voltage-dependent calcium channel gamma-1 subunit [K04866]
- CACNG2 (101134952): voltage-dependent calcium channel gamma-2 subunit [K04867]
- CACNG3 (101145059): voltage-dependent calcium channel gamma-3 subunit isoform X1 [K04868]
- CACNG4 (109023084): voltage-dependent calcium channel gamma-4 subunit [K04869]
- CACNG5 (101125554): voltage-dependent calcium channel gamma-5 subunit isoform X2 [K04870]
- CACNG6 (101143008): voltage-dependent calcium channel gamma-6 subunit isoform X1 [K04871]
- CACNG7 (101142652): voltage-dependent calcium channel gamma-7 subunit isoform X4 [K04872]
- CACNG8 (101144712): voltage-dependent calcium channel gamma-8 subunit [K04873]
- RYR2 (101152456): ryanodine receptor 2 isoform X1 [K04962]
- IGF1 (101154397): insulin-like growth factor I isoform X4 [K05459]
- LAMA2 (101141143): laminin subunit alpha-2 isoform X1 [K05637]
- LAMA1 (101143230): laminin subunit alpha-1 [K05637]
- ACTG1 (101125802): actin, cytoplasmic 2 [K05692]
- ACTB (101127752): actin [K05692]
- 101152821: LOW QUALITY PROTEIN: actin-like [K05692]
- ITGB1 (101142683): integrin beta-1 [K05719]
- SLC8A2 (101133167): sodium/calcium exchanger 2 [K05849]
- SLC8A1 (101140086): sodium/calcium exchanger 1 isoform X2 [K05849]
- SLC8A3 (101148991): sodium/calcium exchanger 3 isoform X1 [K05849]
- PLN (101139566): cardiac phospholamban [K05852]
- ATP2A3 (101124707): sarcoplasmic/endoplasmic reticulum calcium ATPase 3 isoform X1 [K05853; EC 7.2.2.10]
- ATP2A2 (101140334): sarcoplasmic/endoplasmic reticulum calcium ATPase 2 isoform X2 [K05853; EC 7.2.2.10]
- ATP2A1 (101141624): sarcoplasmic/endoplasmic reticulum calcium ATPase 1 [K05853; EC 7.2.2.10]
- 115932652: LOW QUALITY PROTEIN: sarcoplasmic/endoplasmic reticulum calcium ATPase 3-like [K05853; EC 7.2.2.10]
- TNNC1 (101126723): troponin C, slow skeletal and cardiac muscles [K05865]
- DAG1 (101138300): dystroglycan 1 [K06265]
- ITGA2B (101136113): integrin alpha-IIb [K06476]
- ITGA1 (101128466): integrin alpha-1 [K06480]
- ITGA2 (101127372): integrin alpha-2 isoform X1 [K06481]
- ITGA3 (101147579): integrin alpha-3 isoform X1 [K06482]
- ITGA4 (101139877): integrin alpha-4 isoform X2 [K06483]
- ITGA5 (101134285): integrin alpha-5 [K06484]
- ITGA6 (101146479): integrin alpha-6 isoform X3 [K06485]
- ITGAV (101148851): integrin alpha-V [K06487]
- ITGB3 (101149719): integrin beta-3 [K06493]
- ITGB4 (101141382): integrin beta-4 isoform X1 [K06525]
- ITGA7 (101154143): integrin alpha-7 isoform X3 [K06583]
- ITGA8 (101134255): integrin alpha-8 [K06584]
- ITGA9 (101138424): integrin alpha-9 [K06585]
- ITGA10 (101134042): integrin alpha-10 [K06586]
- ITGA11 (101143568): integrin alpha-11 [K06587]
- ITGB5 (101127698): integrin beta-5 [K06588]
- ITGB6 (101135367): integrin beta-6 isoform X1 [K06589]
- ITGB7 (101145271): integrin beta-7 isoform X1 [K06590]
- ITGB8 (101147846): integrin beta-8 [K06591]
- 101133851: putative V-set and immunoglobulin domain-containing-like protein IGHV1OR21-1 [K06856]
- 109023154: immunoglobulin heavy chain [K06856]
- 109023156: putative V-set and immunoglobulin domain-containing-like protein IGHV4OR15-8 [K06856]
- 115930553: uncharacterized protein LOC115930553 [K06856]
- 115930559: uncharacterized protein LOC115930559 [K06856]
- DES (101144047): desmin [K07610]
- ADCY1 (101125943): adenylate cyclase type 1 [K08041; EC 4.6.1.1]
- ADCY2 (101141389): adenylate cyclase type 2 [K08042; EC 4.6.1.1]
- ADCY3 (101144031): adenylate cyclase type 3 isoform X4 [K08043; EC 4.6.1.1]
- ADCY4 (101125890): adenylate cyclase type 4 isoform X1 [K08044; EC 4.6.1.1]
- ADCY5 (101150181): adenylate cyclase type 5 isoform X2 [K08045; EC 4.6.1.1]
- ADCY6 (101139873): adenylate cyclase type 6 [K08046; EC 4.6.1.1]
- ADCY7 (101126268): adenylate cyclase type 7 isoform X1 [K08047; EC 4.6.1.1]
- ADCY8 (101142672): adenylate cyclase type 8 isoform X1 [K08048; EC 4.6.1.1]
- ADCY9 (101145410): adenylate cyclase type 9 [K08049; EC 4.6.1.1]
- 101135754: tropomyosin 3 [K09290]
- 101145089: tropomyosin 3 [K09290]
- TPM3 (101150029): tropomyosin alpha-3 chain isoform X11 [K09290]
- 109025964: tropomyosin alpha-3 chain-like [K09290]
- AGT (101141078): angiotensinogen precursor [K09821]
- MYL2 (101146701): myosin regulatory light chain 2, ventricular/cardiac muscle isoform [K10351]
- TPM1 (101134313): tropomyosin alpha-1 chain isoform X11 [K10373]
- TPM2 (109024829): tropomyosin beta chain isoform X1 [K10374]
- 101129329: tropomyosin 4 [K10375]
- TPM4 (101129425): tropomyosin alpha-4 chain isoform X5 [K10375]
- 115934058: tropomyosin alpha-4 chain-like [K10375]
- 129526105: tropomyosin 4 [K10375]
- 134756755: tropomyosin 4 [K10375]
- TNNI3 (101137001): troponin I, cardiac muscle [K12044]
- TNNT2 (101151369): troponin T, cardiac muscle isoform X5 [K12045]
- ACTC1 (101150071): actin, alpha cardiac muscle 1 [K12314]
- SGCD (101126170): delta-sarcoglycan isoform X1 [K12563]
- SGCG (101135258): gamma-sarcoglycan [K12564]
- SGCA (101151532): alpha-sarcoglycan [K12565]
- SGCB (101147441): beta-sarcoglycan isoform X2 [K12566]
- TTN (101126591): titin [K12567; EC 2.7.11.1]
- MYBPC3 (101135116): myosin-binding protein C, cardiac-type isoform X1 [K12568]
- EMD (101136890): emerin [K12569]
- LMNA (101139250): lamin [K12641]
- MYL3 (101130342): myosin light chain 3 isoform X1 [K12749]
- CAV3 (101128051): caveolin-3 [K12959]
- NOS1 (101147071): nitric oxide synthase, brain [K13240; EC 1.14.13.39]
- TGFB1 (101124474): transforming growth factor beta-1 proprotein isoform X2 [K13375]
- TGFB2 (101125504): transforming growth factor beta-2 proprotein isoform X2 [K13376]
- TGFB3 (101133741): transforming growth factor beta-3 proprotein [K13377]
- 101138909: myosin-6 [K17751]
- 101143194: myosin-7 [K17751]
- SSPN (101148381): sarcospan isoform X1 [K22194]
- SNTA1 (101135197): alpha-1-syntrophin isoform X1 [K24063]
- SNTB1 (101141662): beta-1-syntrophin isoform X1 [K24064]
- SNTB2 (101148416): beta-2-syntrophin [K24064]
- DTNA (101133878): dystrobrevin alpha isoform X1 [K26998]
- SGCE (101143748): epsilon-sarcoglycan isoform X7 [K27061]
- SGCZ (101138111): zeta-sarcoglycan isoform X1 [K27062]

Name of this pathway: Dilated cardiomyopathy - Gorilla gorilla gorilla (western lowland gorilla)
KEGG pathway ggo05414
Class: Human Diseases > Cardiovascular disease
